Lipoprotein biosynthesis (diacylglyceryl transfer) in Erythrobacter longus

Class: Protein modification. Proteins placed by automatic annotation (unreviewed entries).

Member: phosphatidylglycerol--prolipoprotein diacylglyceryl transferase (EC 2.5.1.145). Genes: lgt (EH31_15205, A0A074MT13)
  L-cysteinyl-[prolipoprotein] + a 1,2-diacyl-sn-glycero-3-phospho-(1'-sn-glycerol) = an S-1,2-diacyl-sn-glyceryl-L-cysteinyl-[prolipoprotein] + sn-glycerol 1-phosphate + H(+) [RHEA:56712]
